Two-component system - Oceanotoga sp. DSM 15011
KEGG pathway ocs02020
Organism: Oceanotoga sp. DSM 15011 (Prokaryotes > Bacteria > Thermotogota > Oceanotoga)
The steps and any description are KEGG's general ones. This genome's genes are matched to them by orthology.
Only part of this genome's gene assignments is listed here.
Class: Environmental Information Processing > Signal transduction

## Interactions and regulation (reference wiring, genes placed by orthology)
The complex of OF820_01825 [cheA]/OF820_11975 [cheA] + OF820_01620 [mcp]/OF820_11985 [mcp] + OF820_01830 [cheW]/OF820_03150 [cheW]/OF820_11980 [cheW] activates OF820_01835 [cheY]/OF820_11970 [cheY] and OF820_00725 [cheB]/OF820_12000 [cheB] by phosphorylation.
OF820_00725 [cheB]/OF820_12000 [cheB] inhibits OF820_01620 [mcp]/OF820_11985 [mcp] by demethylation.
OF820_11990 [cheR]/OF820_12330 [cheR] activates OF820_01620 [mcp]/OF820_11985 [mcp] by methylation.
OF820_04525 [flgM] inhibits OF820_01900 [fliA].

## Genes
OF820_05035: NADP-dependent malic enzyme [K00027; EC 1.1.1.38]
OF820_08655: NADP-dependent malic enzyme [K00027; EC 1.1.1.38]
OF820_11990: protein-glutamate O-methyltransferase CheR [K00575; EC 2.1.1.80]
OF820_12330: protein-glutamate O-methyltransferase CheR [K00575; EC 2.1.1.80]
OF820_00560: acetyl-CoA C-acetyltransferase [K00626; EC 2.3.1.9]
atoD (OF820_05820): acetate CoA-transferase subunit alpha [K01034; EC 2.8.3.8, 2.8.3.9]
OF820_05815: 3-oxoacid CoA-transferase subunit B [K01035; EC 2.8.3.8, 2.8.3.9]
OF820_01105: M20/M25/M40 family metallo-hydrolase [K01179; EC 3.2.1.4]
wecB (OF820_08755): UDP-N-acetylglucosamine 2-epimerase (non-hydrolyzing) [K01791; EC 5.1.3.14]
wecB (OF820_09045): UDP-N-acetylglucosamine 2-epimerase (non-hydrolyzing) [K01791; EC 5.1.3.14]
glnA (OF820_03745): type I glutamate--ammonia ligase [K01915; EC 6.3.1.2]
dnaA (OF820_00005): chromosomal replication initiator protein [K02313]
OF820_04525: flagellar biosynthesis anti-sigma factor FlgM [K02398]
OF820_01900: FliA/WhiG family RNA polymerase sigma factor [K02405]
OF820_04300: flagellin [K02406]
OF820_04305: flagellin [K02406]
OF820_04310: flagellin [K02406]
OF820_04315: flagellin [K02406]
OF820_13615: motility protein A [K02556]
OF820_01620: methyl-accepting chemotaxis protein [K03406]
OF820_11985: methyl-accepting chemotaxis protein [K03406]
OF820_01825: chemotaxis protein CheA [K03407; EC 2.7.13.3]
OF820_11975: chemotaxis protein CheA [K03407; EC 2.7.13.3]
OF820_01830: chemotaxis protein CheW [K03408]
OF820_03150: chemotaxis protein CheW [K03408]
OF820_11980: chemotaxis protein CheW [K03408]
OF820_00725: chemotaxis response regulator protein-glutamate methylesterase [K03412; EC 3.1.1.61, 3.5.1.44]
OF820_12000: chemotaxis response regulator protein-glutamate methylesterase [K03412; EC 3.1.1.61, 3.5.1.44]
OF820_01835: response regulator [K03413]
OF820_11970: response regulator [K03413]
OF820_05830: ABC transporter ATP-binding protein [K09697; EC 7.2.2.4]
OF820_05315: HAMP domain-containing histidine kinase [K18940; EC 2.7.13.3]
OF820_09245: sensor histidine kinase [K19081; EC 2.7.13.3]
